# Pentose phosphate pathway - Salinimonas iocasae
KEGG pathway salk00030
Organism: Salinimonas iocasae (Prokaryotes > Bacteria > other Gammaproteobacteria > Salinimonas)
Projected from a reference pathway through KEGG orthologs, so not all of it need apply to this organism.
Class: Metabolism > Carbohydrate metabolism

Pentose phosphate pathway (Pentose phosphate cycle) (module M00004, complete in this genome):
(1) beta-D-Glucose 6-phosphate => D-Glucono-1,5-lactone 6-phosphate. beta-D-Glucose 6-phosphate + NADP+ <=> D-Glucono-1,5-lactone 6-phosphate + NADPH + H+ (R02736, EC 1.1.1.363, 1.1.1.49). Catalysed by glucose-6-phosphate 1-dehydrogenase: zwf (FBQ74_07505). Alternatively: beta-D-Glucose 6-phosphate + NAD+ <=> D-Glucono-1,5-lactone 6-phosphate + NADH + H+ (R10907, EC 1.1.1.363). Catalysed by glucose-6-phosphate 1-dehydrogenase: zwf.
(2) D-Glucono-1,5-lactone 6-phosphate => 6-Phospho-D-gluconate. D-Glucono-1,5-lactone 6-phosphate + H2O <=> 6-Phospho-D-gluconate (R02035, EC 3.1.1.31). Catalysed by 6-phosphogluconolactonase: pgl (FBQ74_07510).
(3) 6-Phospho-D-gluconate => D-Ribulose 5-phosphate. 6-Phospho-D-gluconate + NADP+ <=> D-Ribulose 5-phosphate + CO2 + NADPH + H+ (R01528, EC 1.1.1.44). Catalysed by 6-phosphogluconate dehydrogenase: gndA (FBQ74_07560). Alternatively: 6-Phospho-D-gluconate + NAD+ <=> D-Ribulose 5-phosphate + CO2 + NADH + H+ (R10221, EC 1.1.1.343). Catalysed by 6-phosphogluconate dehydrogenase: gndA.
(4) D-Ribulose 5-phosphate <=> D-Xylulose 5-phosphate (R01529, EC 5.1.3.1). Catalysed by ribulose-phosphate 3-epimerase: FBQ74_15650.
(5) From the product of step 3: D-Ribulose 5-phosphate <=> D-Ribose 5-phosphate. D-Ribose 5-phosphate <=> D-Ribulose 5-phosphate (R01056, EC 5.3.1.6). Catalysed by ribose 5-phosphate isomerase A: rpiA (FBQ74_04590).
(6) D-Ribose 5-phosphate + D-Xylulose 5-phosphate <=> Sedoheptulose 7-phosphate + D-Glyceraldehyde 3-phosphate. Sedoheptulose 7-phosphate + D-Glyceraldehyde 3-phosphate <=> D-Ribose 5-phosphate + D-Xylulose 5-phosphate (R01641, EC 2.2.1.1). Catalysed by transketolase: tkt (FBQ74_03020), tkt (FBQ74_13785).
(7) Sedoheptulose 7-phosphate + D-Glyceraldehyde 3-phosphate <=> D-Erythrose 4-phosphate + D-Fructose 6-phosphate (R08575, EC 2.2.1.2). Catalysed by transaldolase: tal (FBQ74_03025), tal (FBQ74_04250).
(8) D-Erythrose 4-phosphate + D-Xylulose 5-phosphate <=> D-Fructose 6-phosphate + D-Glyceraldehyde 3-phosphate. D-Fructose 6-phosphate + D-Glyceraldehyde 3-phosphate <=> D-Erythrose 4-phosphate + D-Xylulose 5-phosphate (R01067, EC 2.2.1.1). Catalysed by transketolase: tkt.
(9) D-Fructose 6-phosphate <=> alpha-D-Glucose 6-phosphate. alpha-D-Glucose 6-phosphate <=> D-Fructose 6-phosphate (R13199, EC 5.3.1.9). Catalysed by glucose-6-phosphate isomerase: FBQ74_04245.
(10) alpha-D-Glucose 6-phosphate <=> beta-D-Glucose 6-phosphate (R02739, EC 5.3.1.9). Catalysed by glucose-6-phosphate isomerase: FBQ74_04245.

Entner-Doudoroff pathway, glucose-6P => glyceraldehyde-3P + pyruvate (module M00008, complete in this genome):
(1) beta-D-Glucose 6-phosphate => D-Glucono-1,5-lactone 6-phosphate. Reaction R02736 (zwf), as in step 1 of module M00004.
(2) D-Glucono-1,5-lactone 6-phosphate => 6-Phospho-D-gluconate. Reaction R02035 (pgl), as in step 2 of module M00004.
(3) 6-Phospho-D-gluconate => 2-Dehydro-3-deoxy-6-phospho-D-gluconate. 6-Phospho-D-gluconate <=> 2-Dehydro-3-deoxy-6-phospho-D-gluconate + H2O (R02036, EC 4.2.1.12). Catalysed by phosphogluconate dehydratase: FBQ74_07515.
(4) 2-Dehydro-3-deoxy-6-phospho-D-gluconate <=> D-Glyceraldehyde 3-phosphate + Pyruvate (R05605, EC 4.1.2.14). Catalysed by 2-dehydro-3-deoxyphosphogluconate aldolase / (4S)-4-hydroxy-2-oxoglutarate aldolase: FBQ74_07525.

Further reactions:
- D-Fructose 6-phosphate => D-Fructose 1,6-bisphosphate. ATP + D-Fructose 6-phosphate <=> ADP + D-Fructose 1,6-bisphosphate (R00756, EC 2.7.1.11). Catalysed by 6-phosphofructokinase 1: FBQ74_08560.
- D-Fructose 1,6-bisphosphate <=> D-Glyceraldehyde 3-phosphate. D-Fructose 1,6-bisphosphate <=> Glycerone phosphate + D-Glyceraldehyde 3-phosphate (R01068, EC 4.1.2.13). Catalysed by fructose-bisphosphate aldolase, class I: FBQ74_13770.
- D-Ribose 5-phosphate <=> 5-Phospho-alpha-D-ribose 1-diphosphate. ATP + D-Ribose 5-phosphate <=> AMP + 5-Phospho-alpha-D-ribose 1-diphosphate (R01049, EC 2.7.6.1). Catalysed by ribose-phosphate pyrophosphokinase: FBQ74_10715.
- 2-Dehydro-3-deoxy-D-gluconate => 2-Dehydro-3-deoxy-6-phospho-D-gluconate. ATP + 2-Dehydro-3-deoxy-D-gluconate <=> ADP + 2-Dehydro-3-deoxy-6-phospho-D-gluconate (R01541, EC 2.7.1.45). Catalysed by 2-dehydro-3-deoxygluconokinase: FBQ74_01345.
- D-Fructose 1,6-bisphosphate => D-Fructose 6-phosphate. D-Fructose 1,6-bisphosphate + H2O <=> D-Fructose 6-phosphate + Orthophosphate (R00762, EC 3.1.3.11). Catalysed by fructose-1,6-bisphosphatase I: FBQ74_00900.
- alpha-D-Glucose 6-phosphate <=> beta-D-Fructose 6-phosphate (R02740, EC 5.3.1.9). Catalysed by glucose-6-phosphate isomerase: FBQ74_04245.
- D-Gluconic acid => 6-Phospho-D-gluconate. ATP + D-Gluconic acid <=> ADP + 6-Phospho-D-gluconate (R01737, EC 2.7.1.12). Catalysed by gluconokinase: FBQ74_10355.
- D-Ribose <=> D-Ribose 5-phosphate. ATP + D-Ribose <=> ADP + D-Ribose 5-phosphate (R01051, EC 2.7.1.15). Catalysed by ribokinase: FBQ74_04605.
- alpha-D-Ribose 1-phosphate <=> D-Ribose 5-phosphate (R01057, EC 5.4.2.2). Catalysed by phosphoglucomutase: FBQ74_10620.
- Deoxyribose <=> 2-Deoxy-D-ribose 5-phosphate. 2-Deoxy-D-ribose 5-phosphate + ADP <=> Deoxyribose + ATP (R02750, EC 2.7.1.15). Catalysed by ribokinase: FBQ74_04605.

Modules complete in this genome:
- Glucuronate degradation, glucuronate => pyruvate + glyceraldehyde-3P (M00061)
- Pentose phosphate pathway (Pentose phosphate cycle) (M00004)
- PRPP biosynthesis, ribose-5P => PRPP (M00005)
- Pentose phosphate pathway, oxidative phase, glucose-6P => ribulose-5P (M00006)
- Pentose phosphate pathway, non-oxidative phase, fructose-6P => ribose-5P (M00007)
- Entner-Doudoroff pathway, glucose-6P => glyceraldehyde-3P + pyruvate (M00008)
